Organism: Roseicitreum antarcticum. Proteins placed by automatic annotation (unreviewed entries).

Sub-pathway: carbamoyl phosphate from L-arginine
Step 1 of 2: arginine deiminase (EC 3.5.3.6). Genes: arcA (SAMN04488238_12315, A0A1H3EL84)
  L-arginine + H2O = L-citrulline + NH4(+) [RHEA:19597]

Pathway: L-arginine degradation via ADI pathway (amino-acid degradation) in Roseicitreum antarcticum.
